MapMan bin: Protein modification > phosphorylation > TKL protein kinase superfamily > LRR-VI protein kinase families
Species: Spirodela polyrhiza
Database: MapMan bin assignment (PLAZA 5.0)
Identifier: 18.4.1.6
Parent bin: Protein modification > phosphorylation > TKL protein kinase superfamily
Child terms with annotated genes: Protein modification > phosphorylation > TKL protein kinase superfamily > LRR-VI protein kinase families > protein kinase (LRR-VI-1) (4); Protein modification > phosphorylation > TKL protein kinase superfamily > LRR-VI protein kinase families > protein kinase (LRR-VI-2) (3)

Protein modification > phosphorylation > TKL protein kinase superfamily > LRR-VI protein kinase families > protein kinase (LRR-VI-1) (4):
- Spipo3G0085500
- Spipo21G0018100
- Spipo14G0006500
- Spipo4G0067000

Protein modification > phosphorylation > TKL protein kinase superfamily > LRR-VI protein kinase families > protein kinase (LRR-VI-2) (3):
- Spipo0G0083100
- Spipo18G0026100
- Spipo1G0033100
